L-cysteine biosynthesis in Agromyces intestinalis

Class: Amino-acid biosynthesis. Proteins placed by automatic annotation (unreviewed entries).

Sub-pathway: L-cysteine from L-homocysteine and L-serine
Step 1 of 2: cystathionine beta-synthase (EC 4.2.1.22). Genes: FLP10_05600 (A0A5C1YCY3)
  L-homocysteine + L-serine = L,L-cystathionine + H2O [RHEA:10112]
